Molybdopterin biosynthesis in Paenibacillus hemerocallicola

Class: Cofactor biosynthesis. Proteins placed by automatic annotation (unreviewed entries).

Member: molybdopterin molybdotransferase (EC 2.10.1.1). Genes: FE784_37420 (A0A5C4SWG5), FE784_07725 (A0A5C4TDR0), FE784_03045 (A0A5C4TF32)
  adenylyl-molybdopterin + molybdate = Mo-molybdopterin + AMP + H(+) [RHEA:35047]
Member: GTP 3',8-cyclase (EC 4.1.99.22). Genes: moaA (FE784_37415, A0A5C4SWI4)
  GTP + AH2 + S-adenosyl-L-methionine = (8S)-3',8-cyclo-7,8-dihydroguanosine 5'-triphosphate + 5'-deoxyadenosine + L-methionine + A + H(+) [RHEA:49576]
Member: cyclic pyranopterin monophosphate synthase (EC 4.6.1.17). Genes: moaC (FE784_07735, A0A5C4TCU3)
  (8S)-3',8-cyclo-7,8-dihydroguanosine 5'-triphosphate = cyclic pyranopterin phosphate + diphosphate [RHEA:49580]
Other members. Genes: FE784_37840 (A0A5C4SX25)
